N-acetylneuraminate degradation in Takifugu rubripes

Class: Amino-sugar metabolism. Proteins placed by automatic annotation (unreviewed entries).

Sub-pathway: D-fructose 6-phosphate from N-acetylneuraminate
Step 4 of 5: N-acetylglucosamine-6-phosphate deacetylase (EC 3.5.1.25). Genes: amdhd2 (H2RTS3)
  N-acetyl-D-glucosamine 6-phosphate + H2O = D-glucosamine 6-phosphate + acetate [RHEA:22936]

Not placed at a step:
Member: N-acylglucosamine 2-epimerase (EC 5.1.3.8). Genes: renbp (H2THM7)
  an N-acyl-D-glucosamine = an N-acyl-D-mannosamine [RHEA:19033]
